# Cobalamin transport and metabolism - Streptacidiphilus sp. P02-A3a
KEGG pathway strh04980
Organism: Streptacidiphilus sp. P02-A3a (Prokaryotes > Bacteria > Actinomycetota > Streptacidiphilus)
Genes are placed on KEGG's reference pathway by orthology. The organism may not use every step.
Class: Organismal Systems > Digestive system

[Interactions and regulation (reference wiring, genes placed by orthology)]
- GXP74_34005 [MMAB] activates Cob(II)alamin by binding.
- Cobamide coenzyme activates mutA/scpA.
- Cobamide coenzyme binds meaB.
- meaB binds mutA/scpA.

[Genes]
- GXP74_34005: cob(I)yrinic acid a,c-diamide adenosyltransferase [K00798; EC 2.5.1.17]
- meaB (GXP74_24575): methylmalonyl Co-A mutase-associated GTPase MeaB [K07588; EC 3.6.5.-]
- meaB (GXP74_33915): methylmalonyl Co-A mutase-associated GTPase MeaB [K07588; EC 3.6.5.-]
- mutA (GXP74_24565): methylmalonyl-CoA mutase small subunit [K01847; EC 5.4.99.2]
- scpA (GXP74_24570): methylmalonyl-CoA mutase [K01847; EC 5.4.99.2]
- metH (GXP74_13105): methionine synthase [K00548; EC 2.1.1.13]
- metH (GXP74_26300): methionine synthase [K00548; EC 2.1.1.13]
